A KEGG organism pathway
Organism: Vicugna pacos (alpaca) (Eukaryotes > Animals > Mammals > Artiodactyla)
Projected from a reference pathway through KEGG orthologs, so not all of it need apply to this organism.

[Interactions and regulation (reference wiring, genes placed by orthology)]
- RAC1 activates the complex of WASF1/WASF2/WASF3 + ABI1 + NCKAP1L/NCKAP1 + CYFIP1/CYFIP2 + BRK1.
- CYTH2 group (CYTH2, CYTH3, CYTH4, CYTH1) activates ARF6.
- ARF6 activates ARF1/102526853 [ARF1_2].
- ARF1/102526853 [ARF1_2] activates the complex of WASF1/WASF2/WASF3 + ABI1 + NCKAP1L/NCKAP1 + CYFIP1/CYFIP2 + BRK1.
- ARHGEF1 activates RHOA and CDC42.
- CDC42 indirectly activates ACTG1 group (ACTG1, ACTB, 102527650 [ACTB_G1], 102532595 [ACTB_G1], 102535408 [ACTB_G1], 102535619 [ACTB_G1], 102541205 [ACTB_G1], 107032833 [ACTB_G1]).
- RHOA indirectly activates ACTG1 group.
- WASF1/WASF2/WASF3 activates ACTR2 group (ACTR2, ACTR3B, ACTR3, ARPC5, ARPC5L, ARPC4, ARPC3, ARPC1A, ARPC1B, ARPC2).
- ACTR2 group activates ACTG1 group.
- MYO1H group (MYO1H, MYO1E, MYO1D, MYO1G, MYO1F, MYO1C, MYO1A, MYO1B, MYO5B, MYO5A, MYO5C, MYO6, MYO10, MYH11, MYH9, MYH14, MYH10) binds ACTG1 group.
- RAC1 activates WASF2.
- WASF2 activates ACTR2 group.
- F2 activates LPAR1 group (LPAR1, LPAR2, LPAR4, LPAR5, F2R).
- LPAR1 group activates GNA12/GNA13.
- GNA12/GNA13 activates ARHGEF1/ARHGEF11/ARHGEF12.
- ARHGEF1/ARHGEF11/ARHGEF12 activates RHOA.
- RHOA activates ROCK1/ROCK2.
- 1-Acyl-sn-glycerol 3-phosphate activates LPAR1 group.
- NHERF1 activates EZR.
- EZR indirectly activates RHOA.
- TUBA4A group (TUBA4A, TUBA1C, TUBA8, TUBAL3, 102527740 [TUBA], 102527946 [TUBA], 102528113 [TUBA], 102531296 [TUBA], 102531320 [TUBA], 102532432 [TUBA], 102533275 [TUBA], 102535993 [TUBA]) inhibits ARHGEF2.
- ARHGEF2 activates RHOA.
- CDC42 activates WASL.
- WASL activates ACTR2 group.
- TUBB2A group (TUBB2A, TUBB1, TUBB6, TUBB, TUBB4B, 102529783 [TUBB]) inhibits ARHGEF2.
- IL1B activates IL1R1.
- IL1R1 activates the complex of MYD88 + TIRAP.
- PTPN6/PTPN11/102539029 [PTPN11] inhibits TRAF6.
- TRAF6 activates the complex of TAB1/TAB2/TAB3 + MAP3K7.
- The complex of TAB1/TAB2/TAB3 + MAP3K7 activates the complex of IKBKB + CHUK + IKBKG by phosphorylation.
- The complex of TAB1/TAB2/TAB3 + MAP3K7 indirectly activates MAPK1/MAPK3, MAPK8/MAPK10/MAPK9 and MAPK12 group (MAPK12, MAPK11, MAPK14, MAPK13).
- The complex of IKBKB + CHUK + IKBKG phosphorylates NFKBIA/NFKBIB.
- NFKBIA/NFKBIB dissociates from the complex of RELA + NFKB1.
- The complex of RELA + NFKB1 induces expression of TNF, IL1B, IL6 and CXCL8.
- MAPK8/MAPK10/MAPK9 activates FOS/JUN by phosphorylation.
- FOS/JUN induces expression of TNF, IL1B, IL6 and CXCL8.
- MAPK1/MAPK3 activates FOS/JUN by phosphorylation.
- MAPK12 group activates FOS/JUN by phosphorylation.
- NCK1 activates WIPF2/WIPF3/WIPF1.
- WIPF2/WIPF3/WIPF1 activates WASL.
- Lipopolysaccharide activates TLR4.
- TLR4 activates the complex of MYD88 + TIRAP.
- TLR5 activates MYD88.
- MYD88 activates IRAK1/IRAK4.
- IRAK1/IRAK4 activates TRAF6.
- RPS3 activates RELA.
- TNF activates TNFRSF1A.
- TNFRSF1A activates TRADD.
- TRADD activates TRAF2.
- TRAF2 activates RIPK1.
- RIPK1 activates the complex of TAB1/TAB2/TAB3 + MAP3K7.
- TRADD activates CASP8.
- CASP8 activates CASP3 and CASP7.
- GAPDH activates TRAF2.
- TNFSF10 activates 107033437 [TNFRSF10A_B]/116286113 [TNFRSF10A_B].
- FASLG activates FAS.
- TMBIM6 inhibits BAK1 and BAX.
- BAX indirectly activates CYCS/102534683 [CYC].
- CYCS/102534683 [CYC] activates CASP9.
- CASP9 activates CASP3 and CASP7.
- BAK1 indirectly activates CYCS/102534683 [CYC].
- ABCF2 indirectly inhibits CASP9.
- NLRP3 activates the complex of 102532249 [PYCARD] + CASP1.
- Lipopolysaccharide activates 102540860 [CASP4].
- 102540860 [CASP4] activates CASP1.
- CASP1 activates IL18 and IL1B.

[Genes]
- GAPDH (102526308): glyceraldehyde-3-phosphate dehydrogenase [K00134; EC 1.2.1.12]
- F2 (102534618): prothrombin isoform X2 [K01313; EC 3.4.21.5]
- CASP1 (102539634): caspase-1 [K01370; EC 3.4.22.36]
- BAX (102543566): apoptosis regulator BAX isoform X1 [K02159]
- CASP3 (102541258): caspase-3 [K02187; EC 3.4.22.56]
- NFKB1 (102532161): nuclear factor NF-kappa-B p105 subunit isoform X1 [K02580]
- NFKBIB (102531744): LOW QUALITY PROTEIN: NF-kappa-B inhibitor beta [K02581]
- RIPK1 (102534952): receptor-interacting serine/threonine-protein kinase 1 isoform X6 [K02861; EC 2.7.11.1]
- RPS3 (102544933): 40S ribosomal protein S3 [K02985]
- TNF (102541924): tumor necrosis factor [K03156]
- TNFRSF1A (102544341): tumor necrosis factor receptor superfamily member 1A [K03158]
- TRADD (102526687): tumor necrosis factor receptor type 1-associated DEATH domain protein [K03171]
- TRAF2 (102537793): TNF receptor-associated factor 2 [K03173; EC 2.3.2.27]
- TRAF6 (102540938): TNF receptor-associated factor 6 [K03175; EC 2.3.2.27]
- F2R (102544814): proteinase-activated receptor 1 [K03914]
- LPAR4 (102539962): lysophosphatidic acid receptor 4 [K04275]
- LPAR1 (102537432): lysophosphatidic acid receptor 1 isoform X1 [K04289]
- LPAR2 (102525980): lysophosphatidic acid receptor 2 isoform X1 [K04291]
- GNA12 (102536014): guanine nucleotide-binding protein subunit alpha-12 isoform X1 [K04346]
- MAPK1 (102528720): mitogen-activated protein kinase 1 [K04371; EC 2.7.11.24]
- MAPK3 (102536713): mitogen-activated protein kinase 3 [K04371; EC 2.7.11.24]
- FOS (102533186): proto-oncogene c-Fos [K04379]
- IL1R1 (102544667): interleukin-1 receptor type 1 [K04386]
- FASLG (102536116): tumor necrosis factor ligand superfamily member 6 [K04389]
- FAS (102535267): tumor necrosis factor receptor superfamily member 6 isoform X1 [K04390]
- RAC1 (102543993): ras-related C3 botulinum toxin substrate 1 isoform X1 [K04392]
- CDC42 (102530757): cell division control protein 42 homolog isoform X1 [K04393]
- 102540860: LOW QUALITY PROTEIN: caspase-13-like [K04394; EC 3.4.22.57, 3.4.22.64]
- CASP7 (102536869): caspase-7 [K04397; EC 3.4.22.60]
- CASP8 (102542071): caspase-8 [K04398; EC 3.4.22.61]
- CASP9 (116282869): caspase-9-like [K04399; EC 3.4.22.62]
- TAB1 (102530894): TGF-beta-activated kinase 1 and MAP3K7-binding protein 1 [K04403]
- TAB2 (102534039): TGF-beta-activated kinase 1 and MAP3K7-binding protein 2 isoform X1 [K04404]
- PAK1 (102543166): serine/threonine-protein kinase PAK 1 [K04409; EC 2.7.11.1]
- PAK2 (102537616): serine/threonine-protein kinase PAK 2 [K04410; EC 2.7.11.1]
- MAP3K7 (102534059): mitogen-activated protein kinase kinase kinase 7 isoform X1 [K04427; EC 2.7.11.25]
- MAPK8 (102528221): mitogen-activated protein kinase 8 isoform X1 [K04440; EC 2.7.11.24]
- MAPK10 (102539859): mitogen-activated protein kinase 10 [K04440; EC 2.7.11.24]
- MAPK9 (102543430): mitogen-activated protein kinase 9 isoform X1 [K04440; EC 2.7.11.24]
- MAPK12 (102525219): mitogen-activated protein kinase 12 isoform X7 [K04441; EC 2.7.11.24]
- MAPK11 (102531650): mitogen-activated protein kinase 11 isoform X1 [K04441; EC 2.7.11.24]
- MAPK14 (102540698): mitogen-activated protein kinase 14 [K04441; EC 2.7.11.24]
- MAPK13 (102541290): mitogen-activated protein kinase 13 isoform X1 [K04441; EC 2.7.11.24]
- JUN (102541687): LOW QUALITY PROTEIN: transcription factor AP-1 [K04448]
- CHUK (102534431): LOW QUALITY PROTEIN: inhibitor of nuclear factor kappa-B kinase subunit alpha [K04467; EC 2.7.11.10]
- RHOA (102534196): transforming protein RhoA [K04513]
- ROCK1 (102539343): rho-associated protein kinase 1 isoform X1 [K04514; EC 2.7.11.39]
- IL1B (102529565): interleukin-1 beta [K04519]
- GNA13 (102542921): guanine nucleotide-binding protein subunit alpha-13 [K04639]
- TNFSF10 (102537869): tumor necrosis factor ligand superfamily member 10 [K04721]
- 107033437: tumor necrosis factor receptor superfamily member 10A-like [K04722]
- 116286113: tumor necrosis factor receptor superfamily member 10A-like isoform X1 [K04722]
- MYD88 (102538305): myeloid differentiation primary response protein MyD88 isoform X1 [K04729]
- IRAK1 (102529835): interleukin-1 receptor-associated kinase 1 [K04730; EC 2.7.11.1]
- IRAK4 (102544486): interleukin-1 receptor-associated kinase 4 [K04733; EC 2.7.11.1]
- NFKBIA (102524630): NF-kappa-B inhibitor alpha [K04734]
- RELA (102540197): transcription factor p65 isoform X1 [K04735]
- TIRAP (102540249): toll/interleukin-1 receptor domain-containing adapter protein [K05403]
- IL6 (102529729): interleukin-6 [K05405]
- IL18 (102540203): interleukin-18 isoform X3 [K05482]
- BAIAP2 (102526234): LOW QUALITY PROTEIN: brain-specific angiogenesis inhibitor 1-associated protein 2 [K05627]
- ACTG1 (102526754): actin, cytoplasmic 2 [K05692]
- 102527650: actin, cytoplasmic 1-like [K05692]
- 102532595: actin, cytoplasmic 1-like [K05692]
- ACTB (102534524): actin, cytoplasmic 1 [K05692]
- 102535408: actin, cytoplasmic 1-like [K05692]
- 102535619: actin, cytoplasmic 1-like [K05692]
- 102541205: actin, cytoplasmic 1-like [K05692]
- 107032833: actin, cytoplasmic 1-like [K05692]
- PTPN6 (102533120): tyrosine-protein phosphatase non-receptor type 6 isoform X2 [K05697; EC 3.1.3.48]
- TJP1 (102531900): tight junction protein ZO-1 isoform X1 [K05701]
- FYN (102538350): tyrosine-protein kinase Fyn isoform X2 [K05703; EC 2.7.10.2]
- SRC (102526522): proto-oncogene tyrosine-protein kinase Src isoform X2 [K05704; EC 2.7.10.2]
- ITGB1 (102541402): integrin beta-1 isoform X2 [K05719]
- PAK3 (102544290): serine/threonine-protein kinase PAK 3 [K05733; EC 2.7.11.1]
- WASF2 (102533775): wiskott-Aldrich syndrome protein family member 2 [K05748]
- CYFIP1 (102525574): cytoplasmic FMR1-interacting protein 1 [K05749]
- CYFIP2 (102541241): cytoplasmic FMR1-interacting protein 2 isoform X2 [K05749]
- NCKAP1L (102530354): nck-associated protein 1-like isoform X2 [K05750]
- NCKAP1 (102541897): nck-associated protein 1 isoform X1 [K05750]
- BRK1 (102526374): protein BRICK1 isoform X1 [K05752]
- WASF1 (102534601): wiskott-Aldrich syndrome protein family member 1 isoform X3 [K05753]
- ARPC5 (102524705): actin-related protein 2/3 complex subunit 5 [K05754]
- ARPC5L (102533014): actin-related protein 2/3 complex subunit 5-like protein [K05754]
- ARPC4 (102544243): actin-related protein 2/3 complex subunit 4 [K05755]
- ARPC3 (102536822): actin-related protein 2/3 complex subunit 3 [K05756]
- ARPC1A (102528792): actin-related protein 2/3 complex subunit 1A [K05757]
- ARPC1B (102529051): actin-related protein 2/3 complex subunit 1B [K05757]
- ARPC2 (102540824): actin-related protein 2/3 complex subunit 2 [K05758]
- WASF3 (102532619): wiskott-Aldrich syndrome protein family member 3 [K06083]
- CLDN20 (102525896): claudin-20 [K06087]
- CLDN15 (102527028): claudin-15 [K06087]
- CLDN12 (102529174): claudin-12 [K06087]
- CLDN25 (102529239): putative claudin-25 [K06087]
- CLDN9 (102529940): claudin-9 [K06087]
- CLDN6 (102530194): claudin-6 [K06087]
- CLDN8 (102533848): claudin-8 [K06087]
- CLDN17 (102534114): claudin-17 [K06087]
- CLDN10 (102534529): claudin-10 isoform X2 [K06087]
- CLDN18 (102536631): claudin-18 [K06087]
- CLDN7 (102537462): claudin-7 [K06087]
- 102538345: LOW QUALITY PROTEIN: claudin-22-like [K06087]
- CLDN2 (102539040): claudin-2 [K06087]
- CLDN14 (102539094): claudin-14 [K06087]
- CLDN23 (102540546): claudin-23 [K06087]
- CLDN4 (102541598): claudin-4 [K06087]
- 102541785: LOW QUALITY PROTEIN: claudin-6-like [K06087]
- CLDN3 (102541857): claudin-3 [K06087]
- CLDN11 (102542188): claudin-11 [K06087]
- CLDN19 (102544099): claudin-19 isoform X2 [K06087]
- CLDN16 (102545685): LOW QUALITY PROTEIN: claudin-16 [K06087]
- CLDN1 (102545932): claudin-1 [K06087]
- CLDN5 (116276688): claudin-5 [K06087]
- 116280272: claudin-18-like [K06087]
- OCLN (102535951): occludin [K06088]
- CTTN (102542003): src substrate cortactin isoform X1 [K06106]
- HCLS1 (102542946): hematopoietic lineage cell-specific protein isoform X2 [K06106]
- ABCF2 (102527323): ATP-binding cassette, subfamily F, member 2 [K06185]
- ABL1 (102528583): tyrosine-protein kinase ABL1 isoform X2 [K06619; EC 2.7.10.2]
- IKBKB (102528824): inhibitor of nuclear factor kappa-B kinase subunit beta isoform X1 [K07209; EC 2.7.11.10]
- IKBKG (102541871): NF-kappa-B essential modulator isoform X1 [K07210]
- PTPN11 (102529754): tyrosine-protein phosphatase non-receptor type 11 isoform X3 [K07293; EC 3.1.3.48]
- 102539029: tyrosine-protein phosphatase non-receptor type 11-like [K07293; EC 3.1.3.48]
- NCK1 (102535963): cytoplasmic protein NCK1 isoform X2 [K07365]
- 102527740: tubulin alpha-1 chain-like [K07374]
- 102527946: tubulin alpha-1C chain-like isoform X1 [K07374]
- 102528113: tubulin alpha-1A chain-like [K07374]
- 102531296: tubulin alpha-1D chain [K07374]
- 102531320: tubulin alpha-1 chain-like [K07374]
- 102532432: tubulin alpha-1A chain-like [K07374]
- TUBA4A (102532857): tubulin alpha-4A chain [K07374]
- 102533275: tubulin alpha-1A chain-like [K07374]
- 102535993: tubulin alpha-3 chain-like [K07374]
- TUBA1C (102537205): tubulin alpha-1C chain [K07374]
- TUBA8 (102537241): tubulin alpha-8 chain [K07374]
- TUBAL3 (102541743): tubulin alpha chain-like 3 [K07374]
- TUBB2A (102526849): tubulin beta-2A chain [K07375]
- TUBB1 (102529187): tubulin beta-1 chain [K07375]
- 102529783: tubulin beta-3 chain [K07375]
- TUBB6 (102535696): tubulin beta-6 chain [K07375]
- TUBB (102536943): tubulin beta chain isoform X1 [K07375]
- TUBB4B (102541537): tubulin beta-4B chain [K07375]
- ARHGEF12 (102531536): Rho guanine nucleotide exchange factor 12 [K07532]
- RAB1A (102536400): ras-related protein Rab-1A [K07874]
- ARF1 (102526168): ADP-ribosylation factor 1 [K07937]
- 102526853: ADP-ribosylation factor 2 [K07937]
- ARF6 (102542106): ADP-ribosylation factor 6 [K07941]
- EZR (102545343): ezrin isoform X1 [K08007]
- LPAR5 (102545139): lysophosphatidic acid receptor 5 [K08390]
- 102534683: cytochrome c, testis-specific [K08738]
- CYCS (102535382): cytochrome c [K08738]
- CXCL8 (102533127): interleukin-8 [K10030]
- TLR4 (102529688): toll-like receptor 4 isoform X1 [K10160]
- TLR5 (102532318): toll-like receptor 5 [K10168]
- MYH11 (102530128): myosin-11 isoform X2 [K10352]
- MYH9 (102538509): myosin-9 [K10352]
- MYH14 (102544684): myosin-14 isoform X2 [K10352]
- MYH10 (102545433): myosin-10 isoform X4 [K10352]
- MYO1H (102525189): unconventional myosin-Ih [K10356]
- MYO1E (102525469): unconventional myosin-Ie [K10356]
- MYO1D (102526207): unconventional myosin-Id [K10356]
- MYO1G (102537617): unconventional myosin-Ig [K10356]
- MYO1F (102538601): unconventional myosin-If isoform X1 [K10356]
- MYO1C (102540355): unconventional myosin-Ic [K10356]
- MYO1A (102542780): unconventional myosin-Ia [K10356]
- MYO1B (102545468): unconventional myosin-Ib isoform X2 [K10356]
- MYO5B (102536592): myosin V [K10357]
- MYO5A (102542078): myosin V [K10357]
- MYO5C (102542322): myosin V [K10357]
- MYO6 (102537353): unconventional myosin-VI isoform X1 [K10358]
- NUCLEOLIN (102526295): nucleolin [K11294]
- ARHGEF1 (102528528): Rho guanine nucleotide exchange factor 1 [K12330]
- ARHGEF11 (102543172): Rho guanine nucleotide exchange factor 11 [K12331]
- MYO10 (102538210): myosin X [K12559]
- ARHGEF2 (102538795): LOW QUALITY PROTEIN: rho guanine nucleotide exchange factor 2 [K12791]
- TAB3 (102545976): TGF-beta-activated kinase 1 and MAP3K7-binding protein 3 [K12793]
- 102532249: apoptosis-associated speck-like protein containing a CARD isoform X2 [K12799]
- NLRP3 (102527680): NACHT, LRR and PYD domains-containing protein 3 [K12800]
- NAIP (102539442): baculoviral IAP repeat-containing protein 1 isoform X1 [K12807]
- NHERF1 (102527430): Na(+)/H(+) exchange regulatory cofactor NHE-RF1 isoform X3 [K13365]
- SEC24A (102535441): protein transport protein SEC24 [K14007]
- SEC24C (102538985): protein transport protein SEC24 [K14007]
- SEC24B (102539365): protein transport protein SEC24 [K14007]
- SEC24D (102543587): protein transport protein SEC24 [K14007]
- BAK1 (102528494): bcl-2 homologous antagonist/killer isoform X1 [K14021]
- ACTR2 (102537115): actin-related protein 2 isoform X2 [K17260]
- ROCK2 (102524824): rho-associated protein kinase 2 isoform X8 [K17388; EC 2.7.11.39]
- CYTH2 (102525795): cytohesin-2 [K18441]
- CYTH3 (102531641): cytohesin-3 [K18441]
- CYTH4 (102541988): cytohesin-4 [K18441]
- CYTH1 (102544459): cytohesin-1 isoform X1 [K18441]
- ACTR3B (102533937): actin-related protein 3B isoform X4 [K18584]
- ACTR3 (102536520): actin-related protein 3 [K18584]
- WIPF2 (102535954): WAS/WASL-interacting protein [K19475]
- WIPF3 (102536476): WAS/WASL-interacting protein [K19475]
- WIPF1 (102541061): WAS/WASL-interacting protein [K19475]
- BAIAP2L1 (102529592): BAI1-associated protein 2-like protein 1 [K20127]
- TMED10 (102532931): p24 family protein delta-1 [K20352]
- TMBIM6 (102539323): Bax inhibitor 1 [K21889]
- WASL (102532829): neural Wiskott-Aldrich syndrome protein isoform X1 [K23612]
- ABI1 (102539913): abl interactor 1 isoform X3 [K23649]

This pathway is Pathogenic Escherichia coli infection - Vicugna pacos (alpaca).
KEGG pathway vpc05130
Class: Human Diseases > Infectious disease: bacterial

Enteropathogenic E. coli (EPEC) and enterohemorrhagic E. coli (EHEC) are closely related pathogenic strains of Escherichia coli. The hallmark of EPEC/EHEC infections is induction of attaching and effacing (A/E) lesions that damage intestinal epithelial cells. The capacity to form A/E lesions is encoded mainly by the locus of enterocyte effacement (LEE) pathogenicity island. Tir, Map, EspF, EspG are known LEE-encoded effector proteins secreted via the type III secretion system, which is also LEE-encoded, into the host cell. EPEC and EHEC Tir's link the extracellular bacterium to the cell cytoskeleton. Map and EspF are involved in mitochondrion membrane permeabilization. EspG interacts with tubulins and stimulates microtubule destabilization. LEE-encoded adhesin or intimin (Eae) is exported via the general secretory pathway to the periplasm, where it is inserted into the outer membrane. In addition to Tir, two potential host cell-carried intimin receptors, beta1 integrin (ITGB1) and nucleolin (NCL), have so far been identified. The distinguishing feature of EHEC is the elaboration of Shiga-like toxin (Stx). Stx cleaves ribosomal RNA, thereby disrupting protein synthesis and killing the intoxicated epithelial or endothelial cells.
